Vitamins and Cofactor Biosynthesis in Pseudoruegeria marinistellae SF 16
Subsystem of EMBL GEMs Pseudoruegeria marinistellae SF 16, a genome-scale metabolic model of Pseudoruegeria marinistellae SF 16. It holds 4 reactions and 4 genes.
The model file names no subsystems; reactions are grouped by the subsystem or pathway that their identifiers have in BiGG, VMH, KEGG or MetaCyc, so a group may be only a fragment of its pathway.

1. Acyl Carrier Protein Synthase (ACPS), EC 3.6.1.-
   CoA + H2O -> 2 H+ + Pantetheine 4'-phosphate + Adenosine 3',5'-bisphosphate  (cytosol)
   Genes: WP_068116121.1

2. Oxygen Independent coproporphyrinogen-III oxidase (CPPPGOAN2)
   2 S-Adenosyl-L-methionine + Coproporphyrinogen III + 2 NADPH + 2 Ferredoxin (oxidized form 4:2) -> 2 CO2 + 2 5'-Deoxyadenosine + 2 H+ + 2 L-Methionine + 2 NADP+ + Protoporphyrinogen IX + 2 Ferredoxin (reduced form 4:2)  (cytosol)
   Genes: WP_068116136.1

3. 5,10-methylenetetrahydrofolate reductase (FADH2) (MTHFR), EC 1.7.99.5
   FADH2 + H+ + 5,10-Methylenetetrahydrofolate -> 5-Methyltetrahydrofolate + FAD  (cytosol)
   Genes: WP_068116021.1

4. Phosphopantothenate-cysteine ligase (PPNCL), EC 6.3.2.5
   D-4'-Phosphopantothenate + CTP + L-Cysteine -> N-((R)-4-Phosphopantothenoyl)-L-cysteine + CDP + H+ + Phosphate  (cytosol)
   Genes: WP_068113677.1

Genes: WP_068116121.1, WP_068116136.1, WP_068116021.1, WP_068113677.1